Proline biosynthesis in Moraxella catarrhalis BBH18

Genome GCF_000092265.1 (Gammaproteobacteria); 1 of 4 orthologous groups present.

- ProC, Pyrroline-5-carboxylate reductase (COG0345; EC 1.5.1.2): MCR_RS07280 (WP_003658648.1, 281 aa)
Not found in this genome: ProB (COG0263), ProA (COG0014), OCDMu (COG2423)
